Solute transport > porins > outer membrane porin (OEP23)
Secale cereale, MapMan bin assignment (PLAZA 5.0)

Identifier: 24.4.3
Parent bin: Solute transport > porins

Genes assigned to this bin (2):
- GWHGASIY030138
- GWHGASIY030173
